Fatty acid biosynthesis in Sinomonas atrocyanea

Class: Lipid metabolism. Proteins placed by automatic annotation (unreviewed entries).

Member: beta-ketoacyl-[acyl-carrier-protein] synthase III (EC 2.3.1.180). Genes: fabH (SA2016_2375, A0A127A2M5)
  malonyl-[ACP] + acetyl-CoA + H(+) = 3-oxobutanoyl-[ACP] + CO2 + CoA [RHEA:12080]
Member: beta-ketoacyl-[acyl-carrier-protein] synthase I (EC 2.3.1.41); beta-ketoacyl-[acyl-carrier-protein] synthase II (EC 2.3.1.179). Genes: SA2016_2377 (A0A127A1R2)
  a fatty acyl-[ACP] + malonyl-[ACP] + H(+) = a 3-oxoacyl-[ACP] + holo-[ACP] + CO2 [RHEA:22836]
  (9Z)-hexadecenoyl-[ACP] + malonyl-[ACP] + H(+) = 3-oxo-(11Z)-octadecenoyl-[ACP] + holo-[ACP] + CO2 [RHEA:55040]
Other members. Genes: acpP (SA2016_2376, A0A127A363), SA2016_3984 (A0A127A568), SA2016_3765 (A0A127A9Q3)
